Protein modification > phosphorylation > TKL protein kinase superfamily (part 1 of 2)
Triticum dicoccoides, MapMan bin assignment (PLAZA 5.0)

Identifier: 18.4.1
Parent bin: Protein modification > phosphorylation
Child terms with annotated genes: Protein modification > phosphorylation > TKL protein kinase superfamily > protein kinase (LRR-I) (8); Protein modification > phosphorylation > TKL protein kinase superfamily > LRR-X protein kinase families (44); Protein modification > phosphorylation > TKL protein kinase superfamily > protein kinase (LRR-XI) (47); Protein modification > phosphorylation > TKL protein kinase superfamily > protein kinase (LRR-XII) (102); Protein modification > phosphorylation > TKL protein kinase superfamily > LRR-XIII protein kinase families (10); Protein modification > phosphorylation > TKL protein kinase superfamily > protein kinase (LRR-XIV) (5); Protein modification > phosphorylation > TKL protein kinase superfamily > protein kinase (LRR-XV) (13); Protein modification > phosphorylation > TKL protein kinase superfamily > protein kinase (CrlRLK1) (35); Protein modification > phosphorylation > TKL protein kinase superfamily > protein kinase (DUF26) (46); Protein modification > phosphorylation > TKL protein kinase superfamily > protein kinase (Extensin) (14); Protein modification > phosphorylation > TKL protein kinase superfamily > protein kinase (L-lectin) (119); Protein modification > phosphorylation > TKL protein kinase superfamily > protein kinase (LRR-II) (21); Protein modification > phosphorylation > TKL protein kinase superfamily > protein kinase (LRK10-1-like) (10); Protein modification > phosphorylation > TKL protein kinase superfamily > protein kinase (LysM) (17); Protein modification > phosphorylation > TKL protein kinase superfamily > protein kinase (PERK) (18); Protein modification > phosphorylation > TKL protein kinase superfamily > protein kinase (RKF3) (5); Protein modification > phosphorylation > TKL protein kinase superfamily > G-Lectin protein kinase families (125); Protein modification > phosphorylation > TKL protein kinase superfamily > protein kinase (WAK/WAKL) (193); Protein modification > phosphorylation > TKL protein kinase superfamily > protein kinase (Crinkly-like) (10); Protein modification > phosphorylation > TKL protein kinase superfamily > protein kinase (C-Lectin) (2); Protein modification > phosphorylation > TKL protein kinase superfamily > protein kinase (Thaumatin) (3); Protein modification > phosphorylation > TKL protein kinase superfamily > URK kinase families (10); Protein modification > phosphorylation > TKL protein kinase superfamily > protein kinase (LRR-III) (70); Protein modification > phosphorylation > TKL protein kinase superfamily > protein kinase (MAP3K-RAF) (81); Protein modification > phosphorylation > TKL protein kinase superfamily > MLK protein kinase families (7); Protein modification > phosphorylation > TKL protein kinase superfamily > protein kinase (PERK-related) (4); Protein modification > phosphorylation > TKL protein kinase superfamily > receptor-like protein kinase (RLCK-II) (2); Protein modification > phosphorylation > TKL protein kinase superfamily > receptor-like protein kinase (RLCK-IV) (7); Protein modification > phosphorylation > TKL protein kinase superfamily > receptor-like protein kinase (RLCK-V) (15); Protein modification > phosphorylation > TKL protein kinase superfamily > receptor-like protein kinase (RLCK-VI) (15); Protein modification > phosphorylation > TKL protein kinase superfamily > RLCK-VII receptor-like protein kinase families (97); Protein modification > phosphorylation > TKL protein kinase superfamily > RLCK-VIII receptor-like protein kinase families (18); Protein modification > phosphorylation > TKL protein kinase superfamily > RLCK-IX receptor-like protein kinase families (36); Protein modification > phosphorylation > TKL protein kinase superfamily > protein kinase (LRR-IV) (5); Protein modification > phosphorylation > TKL protein kinase superfamily > receptor-like protein kinase (RLCK-X) (4); Protein modification > phosphorylation > TKL protein kinase superfamily > receptor-like protein kinase (RLCK-XI) (6); Protein modification > phosphorylation > TKL protein kinase superfamily > receptor-like protein kinase (RLCK-XII) (12); Protein modification > phosphorylation > TKL protein kinase superfamily > receptor-like protein kinase (RLCK-XIII) (10); Protein modification > phosphorylation > TKL protein kinase superfamily > receptor-like protein kinase (RLCK-XV) (5); Protein modification > phosphorylation > TKL protein kinase superfamily > receptor-like protein kinase (RLCK-Os) (12); Protein modification > phosphorylation > TKL protein kinase superfamily > protein kinase (DLSV) (91); Protein modification > phosphorylation > TKL protein kinase superfamily > protein kinase (LRR-V) (11); Protein modification > phosphorylation > TKL protein kinase superfamily > LRR-VI protein kinase families (21); Protein modification > phosphorylation > TKL protein kinase superfamily > protein kinase (LRR-VII) (11); Protein modification > phosphorylation > TKL protein kinase superfamily > LRR-VIII protein kinase families (23); Protein modification > phosphorylation > TKL protein kinase superfamily > protein kinase (LRR-IX) (6)

Protein modification > phosphorylation > TKL protein kinase superfamily > protein kinase (LRR-I) (8):
LOC119301038, LOC119308556, LOC119331992, LOC119341063, LOC119354092, TRIDC2BG030300, TRIDC7AG026840, TRIDC7BG017380

Protein modification > phosphorylation > TKL protein kinase superfamily > LRR-X protein kinase families (44):
- LOC119279585 (probably inactive leucine-rich repeat receptor-like protein kinase At5g48380)
- TRIDC2BG027480
- LOC119270071 (leucine-rich repeat receptor protein kinase MSP1-like)
- LOC119317191 (phytosulfokine receptor 1-like)
- LOC119295179 (probably inactive leucine-rich repeat receptor-like protein kinase At5g48380)
- TRIDC6AG016690
- TRIDC6BG022200
- LOC119286586 (probably inactive leucine-rich repeat receptor-like protein kinase At5g48380)
- TRIDC5AG028880
- LOC119364693 (probable inactive receptor kinase At1g27190)
- TRIDC6AG016600
- LOC119343962 (probably inactive leucine-rich repeat receptor-like protein kinase At5g48380)
- TRIDC6AG016590
- TRIDC3AG012010
- LOC119323904 (tyrosine-sulfated glycopeptide receptor 1-like)
- LOC119354701 (phytosulfokine receptor 2-like)
- LOC119325468 (tyrosine-sulfated glycopeptide receptor 1-like)
- TRIDC3BG016160
- LOC119278119 (leucine-rich repeat receptor protein kinase MSP1-like)
- LOC119328971 (tyrosine-sulfated glycopeptide receptor 1-like)
- LOC119295400 (probable receptor-like protein kinase At3g17420)
- LOC119320374 (tyrosine-sulfated glycopeptide receptor 1-like)
- TRIDC6BG022230
- TRIDC2AG076740
- TRIDC6AG016570
- TRIDC7BG053690
- TRIDC3BG041310
- LOC119321836 (tyrosine-sulfated glycopeptide receptor 1-like)
- LOC119323903 (tyrosine-sulfated glycopeptide receptor 1-like)
- LOC119315309 (tyrosine-sulfated glycopeptide receptor 1-like)
- LOC119319593 (phytosulfokine receptor 1-like)
- TRIDC3AG036670
- LOC119355540 (probable inactive receptor kinase At1g27190)
- TRIDC2AG023240
- LOC119308097 (leucine-rich repeat receptor-like tyrosine-protein kinase PXC3)
- LOC119315315 (tyrosine-sulfated glycopeptide receptor 1-like)
- LOC119323724 (phytosulfokine receptor 1-like)
- TRIDC2BG040960
- TRIDC3BG023170
- LOC119315314 (tyrosine-sulfated glycopeptide receptor 1-like)
- TRIDC3AG018820
- LOC119308765 (brassinosteroid LRR receptor kinase BRL1-like)
- LOC119325467 (tyrosine-sulfated glycopeptide receptor 1-like)
- LOC119366314 (phytosulfokine receptor 1-like)

Protein modification > phosphorylation > TKL protein kinase superfamily > protein kinase (LRR-XI) (47):
LOC119279346, LOC119334045, TRIDC2AG048640, LOC119267087, TRIDC3BG025780, LOC119340220, TRIDC2BG034330, TRIDC5BG001960, TRIDC2BG051300, TRIDC1AG065190, TRIDC4AG035800, LOC119325857, TRIDC4AG009410, LOC119337287, TRIDC5AG059160, TRIDC7AG051420, LOC119287666, LOC119338455, LOC119363846, TRIDC5BG042170, LOC119362528, TRIDC2BG001300, LOC119291750, TRIDC5AG002150, LOC119319422,
LOC119308843, TRIDC2AG001450, LOC119329658, LOC119365807, LOC119291104, TRIDC1BG074470, LOC119301303, LOC119307047, TRIDC2BG038170, TRIDC4BG014280, TRIDC2AG052150, TRIDC2BG055480, TRIDC5BG063350, LOC119354781, LOC119340929, TRIDC2AG030670, LOC119341986, LOC119331239, TRIDC2AG033170, TRIDC1BG019950, TRIDC7AG025710, TRIDC5AG039680

Protein modification > phosphorylation > TKL protein kinase superfamily > protein kinase (LRR-XII) (102):
- TRIDC2AG003810
- TRIDC7BG042650
- LOC119288135 (probable leucine-rich repeat receptor-like protein kinase At1g35710)
- LOC119268745 (probable LRR receptor-like serine/threonine-protein kinase At3g47570)
- TRIDC7AG010190
- TRIDC7BG006610
- LOC119362092 (probable LRR receptor-like serine/threonine-protein kinase At3g47570)
- LOC119292127 (probable LRR receptor-like serine/threonine-protein kinase At3g47570)
- TRIDC4BG058880
- TRIDC5AG073950
- TRIDC5BG083500
- LOC119289991 (probable LRR receptor-like serine/threonine-protein kinase At3g47570)
- LOC119321940 (probable leucine-rich repeat receptor-like protein kinase At1g35710)
- TRIDC5BG037490
- TRIDC2AG007760
- TRIDC7AG051070
- TRIDC7AG051110
- TRIDC4AG072440
- TRIDC7BG042750
- LOC119356487 (LRR receptor-like serine/threonine-protein kinase FLS2)
- TRIDC2BG008670
- TRIDC5AG049270
- TRIDC5BG060810
- LOC119293569 (probable LRR receptor-like serine/threonine-protein kinase At3g47570)
- TRIDC3BG011280
- TRIDC6BG072610
- TRIDC6BG048670
- TRIDC2BG088040
- TRIDC4AG047400
- TRIDC1BG027680
- TRIDC5BG081500
- TRIDC2AG003500
- TRIDC7AG051240
- TRIDC7AG050910
- TRIDC1BG001430
- TRIDC6BG032750
- LOC119349696 (receptor kinase-like protein Xa21)
- TRIDC1AG000520
- LOC119362098 (probable LRR receptor-like serine/threonine-protein kinase At3g47570)
- TRIDC5BG080990
- TRIDC4AG046800
- TRIDC7AG078370
- TRIDC5BG053090
- TRIDC4AG046820
- TRIDC4AG066170
- LOC119288411 (MDIS1-interacting receptor like kinase 2-like)
- LOC119322212 (receptor kinase-like protein Xa21)
- LOC119278283 (probable LRR receptor-like serine/threonine-protein kinase At3g47570)
- LOC119306838 (putative receptor-like protein kinase At3g47110)
- TRIDC1AG047410
- LOC119366468 (putative receptor-like protein kinase At3g47110)
- TRIDC6BG000490
- LOC119332125 (putative leucine-rich repeat receptor-like serine/threonine-protein kinase At2g24130)
- LOC119341488 (putative leucine-rich repeat receptor-like serine/threonine-protein kinase At2g24130)
- TRIDC4BG052930
- TRIDC6AG034550
- LOC119365677 (LRR receptor-like serine/threonine-protein kinase FLS2)
- LOC119312879 (probable LRR receptor-like serine/threonine-protein kinase At3g47570)
- TRIDC2AG007500
- LOC119295152 (receptor kinase-like protein Xa21)
- TRIDC2BG004070
- TRIDC7AG051310
- TRIDC3AG038820
- TRIDC2BG055420
- TRIDC1AG057680
- TRIDC4AG032760
- TRIDC2BG000950
- LOC119340738 (receptor kinase-like protein Xa21)
- TRIDC1BG001510
- TRIDC1AG022780
- LOC119302190 (receptor kinase-like protein Xa21)
- LOC119287359 (probable LRR receptor-like serine/threonine-protein kinase At3g47570)
- LOC119270483 (probable LRR receptor-like serine/threonine-protein kinase At3g47570)
- LOC119362090 (receptor kinase-like protein Xa21)
- TRIDC1AG034610
- TRIDC2BG001210
- TRIDC5BG026650
- LOC119288067 (receptor kinase-like protein Xa21)
- LOC119357247 (receptor kinase-like protein Xa21)
- TRIDC2AG001400
- TRIDC5AG035640
- TRIDC3AG007190
- TRIDC1AG000670
- LOC119329435 (probable LRR receptor-like serine/threonine-protein kinase At3g47570)
- TRIDC4BG000510
- TRIDC1BG001060
- TRIDC3BG002490
- TRIDC2BG090880
- TRIDC1AG000580
- LOC119341123 (probable LRR receptor-like serine/threonine-protein kinase At3g47570)
- LOC119274657 (receptor kinase-like protein Xa21)
- LOC119330268 (probable leucine-rich repeat receptor-like protein kinase At1g35710)
- TRIDC5AG056730
- TRIDC6AG060680
- LOC119361700 (LRR receptor-like serine/threonine-protein kinase EFR)
- LOC119295388 (receptor kinase-like protein Xa21)
- TRIDC5BG013110
- TRIDC1AG002510
- TRIDC5BG064550
- TRIDC2AG081780
- TRIDC1AG000510
- LOC119302703 (probable leucine-rich repeat receptor-like protein kinase At1g35710)

Protein modification > phosphorylation > TKL protein kinase superfamily > LRR-XIII protein kinase families (10):
LOC119267787, LOC119275672, LOC119285228, LOC119306975, LOC119318113, TRIDC4AG062720, TRIDC4BG037730, TRIDC5AG000800, TRIDC7AG007100, TRIDC7BG010400

Protein modification > phosphorylation > TKL protein kinase superfamily > protein kinase (LRR-XIV) (5):
LOC119303310, LOC119311975, TRIDC2BG039760, TRIDC4AG040530, TRIDC4BG008650

Protein modification > phosphorylation > TKL protein kinase superfamily > protein kinase (LRR-XV) (13):
- LOC119268888 (receptor-like protein kinase 5)
- LOC119287508 (receptor-like protein kinase HSL1)
- LOC119311859 (LRR receptor-like serine/threonine-protein kinase RPK2)
- LOC119328930 (receptor-like protein kinase 5)
- LOC119336509 (receptor-like protein kinase 5)
- LOC119349055 (receptor-like protein kinase HSL1)
- LOC119353875 (LRR receptor-like serine/threonine-protein kinase RPK2)
- LOC119363052 (LRR receptor-like serine/threonine-protein kinase RPK2)
- LOC119363911 (probable LRR receptor-like serine/threonine-protein kinase RPK1)
- TRIDC3AG009720
- TRIDC3BG013410
- TRIDC3BG046270
- TRIDC5AG057170

Protein modification > phosphorylation > TKL protein kinase superfamily > protein kinase (CrlRLK1) (35):
- TRIDC3BG082680
- TRIDC3AG023790
- LOC119307739 (receptor-like protein kinase FERONIA)
- LOC119274753 (receptor-like protein kinase FERONIA)
- TRIDC4AG014010
- TRIDC3AG016500
- TRIDC2BG010620
- TRIDC4BG001720
- LOC119328732 (receptor-like protein kinase HERK 1)
- TRIDC3AG008540
- LOC119292029 (probable receptor-like protein kinase At5g24010)
- LOC119341220 (receptor-like protein kinase HERK 1)
- LOC119340406 (receptor-like protein kinase FERONIA)
- LOC119284170 (probable receptor-like protein kinase At4g39110)
- TRIDC7AG005720
- LOC119363824 (probable receptor-like protein kinase At1g30570)
- LOC119356494 (probable receptor-like protein kinase At1g30570)
- TRIDC1AG034220
- LOC119304124 (probable receptor-like protein kinase At5g24010)
- LOC119266951 (receptor-like protein kinase FERONIA)
- LOC119327633 (receptor-like protein kinase HERK 1)
- TRIDC4AG018910
- TRIDC2BG077470
- TRIDC4BG036320
- TRIDC4BG031060
- LOC119298014 (probable receptor-like protein kinase At5g61350)
- LOC119365690 (probable receptor-like protein kinase At1g30570)
- LOC119311357 (receptor-like protein kinase FERONIA)
- LOC119354474 (probable receptor-like protein kinase At1g30570)
- LOC119366363 (receptor-like protein kinase HERK 1)
- LOC119306261 (probable receptor-like protein kinase At5g61350)
- TRIDC4AG000050
- TRIDC3BG021360
- TRIDC3BG081960
- LOC119302678 (receptor-like protein kinase FERONIA)

Protein modification > phosphorylation > TKL protein kinase superfamily > protein kinase (DUF26) (46):
LOC119266670, LOC119274406, LOC119274955, LOC119280512, LOC119280598, LOC119282486, LOC119284273, LOC119289906, LOC119299200, LOC119305201, LOC119323114, LOC119331130, LOC119333507, LOC119354258, LOC119354262, LOC119354266, LOC119354270, LOC119361359, LOC119363423, LOC119363426, LOC119363517, TRIDC1AG040730, TRIDC1BG046350, TRIDC1BG071300, TRIDC2AG028650,
TRIDC2AG028800-38292, TRIDC2AG028820, TRIDC2AG028890, TRIDC2AG028910, TRIDC2AG074080, TRIDC2BG032380, TRIDC2BG032390, TRIDC2BG032450, TRIDC2BG032460, TRIDC2BG032520, TRIDC2BG032550, TRIDC2BG032560, TRIDC3AG011590, TRIDC3BG003910, TRIDC3BG006010, TRIDC4AG048910, TRIDC5AG008030, TRIDC5AG049670, TRIDC5AG066730, TRIDC5BG010540, TRIDC7AG003040

Protein modification > phosphorylation > TKL protein kinase superfamily > protein kinase (Extensin) (14):
LOC119342388, TRIDC3AG023800, TRIDC2AG052770, TRIDC6AG057360, LOC119268670, LOC119276566, TRIDC2BG037690, TRIDC2BG055820, TRIDC1AG037470, TRIDC1BG021920, LOC119275046, TRIDC3AG012890, LOC119368401, LOC119324358

Protein modification > phosphorylation > TKL protein kinase superfamily > protein kinase (L-lectin) (119):
- TRIDC3BG016680
- TRIDC5BG029160
- TRIDC7AG032040
- TRIDC2AG053770
- TRIDC5BG031820
- TRIDC2BG018720
- LOC119333157 (L-type lectin-domain containing receptor kinase SIT2-like)
- LOC119275655 (probable L-type lectin-domain containing receptor kinase S.5)
- LOC119316333 (L-type lectin-domain containing receptor kinase SIT2-like)
- LOC119367609 (L-type lectin-domain containing receptor kinase IX.1-like)
- LOC119336334 (probable L-type lectin-domain containing receptor kinase S.5)
- LOC119363223 (L-type lectin-domain containing receptor kinase SIT2-like)
- TRIDC1AG006370
- LOC119339441 (L-type lectin-domain containing receptor kinase IX.1-like)
- LOC119269206 (L-type lectin-domain containing receptor kinase IX.1-like)
- LOC119267166 (L-type lectin-domain containing receptor kinase SIT2-like)
- TRIDC5BG063170
- LOC119354077 (L-type lectin-domain containing receptor kinase IX.1-like)
- TRIDC7BG051410
- TRIDC7BG022370
- LOC119295351 (L-type lectin-domain containing receptor kinase IX.1-like)
- LOC119353960 (L-type lectin-domain containing receptor kinase SIT2-like)
- LOC119321418 (L-type lectin-domain containing receptor kinase SIT2-like)
- LOC119315566 (L-type lectin-domain containing receptor kinase IX.1-like)
- LOC119354239 (L-type lectin-domain containing receptor kinase SIT2-like)
- TRIDC2BG029400
- TRIDC6BG043300
- TRIDC7AG009670
- TRIDC3AG023250
- TRIDC1BG011320
- TRIDC7AG071080
- LOC119359040 (L-type lectin-domain containing receptor kinase SIT2-like)
- TRIDC2BG069540
- LOC119354240 (L-type lectin-domain containing receptor kinase SIT2-like)
- LOC119355763 (L-type lectin-domain containing receptor kinase SIT2-like)
- TRIDC4BG028080
- LOC119303302 (L-type lectin-domain containing receptor kinase SIT2-like)
- TRIDC6BG023580
- LOC119332405 (probable L-type lectin-domain containing receptor kinase S.7)
- TRIDC2BG084160
- TRIDC5AG066420
- TRIDC6AG017800
- TRIDC1AG021050
- TRIDC2BG088990
- LOC119327873 (probable L-type lectin-domain containing receptor kinase S.5)
- TRIDC2BG018700
- TRIDC2BG020370
- TRIDC2AG023720
- TRIDC5BG013970
- LOC119332742 (L-type lectin-domain containing receptor kinase SIT2-like)
- TRIDC2BG020380
- LOC119319322 (L-type lectin-domain containing receptor kinase SIT1-like)
- TRIDC1AG027940
- TRIDC4AG039380
- TRIDC5BG068490
- TRIDC3AG001370
- LOC119357659 (L-type lectin-domain containing receptor kinase SIT2-like)
- TRIDC2AG023730
- TRIDC2BG088980
- TRIDC5AG011910
- LOC119360673 (L-type lectin-domain containing receptor kinase SIT2-like)
- TRIDC5BG068500
- TRIDC2BG088970
- LOC119318914 (L-type lectin-domain containing receptor kinase SIT2-like)
- LOC119367413 (L-type lectin-domain containing receptor kinase SIT2-like)
- TRIDC3BG016650
- TRIDC5AG012930
- TRIDC2BG018730
- TRIDC1AG006380
- TRIDC2AG023760
- TRIDC7AG058710
- LOC119335255 (L-type lectin-domain containing receptor kinase IX.1-like)
- TRIDC5BG042620
- TRIDC1AG009150
- LOC119293936 (L-type lectin-domain containing receptor kinase SIT2-like)
- TRIDC1BG008020
- LOC119323601 (L-type lectin-domain containing receptor kinase SIT2-like)
- TRIDC7AG016870
- TRIDC7AG027080
- TRIDC7AG071030
- TRIDC4AG059100
- LOC119300366 (L-type lectin-domain containing receptor kinase SIT2-like)
- TRIDC4BG005010
- TRIDC6AG053040
- LOC119323268 (L-type lectin-domain containing receptor kinase SIT2-like)
- TRIDC5BG074480
- TRIDC6AG053030
- TRIDC4AG002010
- LOC119363225 (L-type lectin-domain containing receptor kinase SIT2-like)
- TRIDC4AG059090
- TRIDC2BG069450
- LOC119356441 (probable L-type lectin-domain containing receptor kinase S.5)
- TRIDC7BG017600
- TRIDC6AG059870
- TRIDC2BG056530
- LOC119283856 (L-type lectin-domain containing receptor kinase S.7-like)
- TRIDC2BG088960
- LOC119266642 (L-type lectin-domain containing receptor kinase SIT2-like)
- TRIDC7BG004170
- TRIDC5BG043390
- TRIDC2AG010350
- LOC119281562 (L-type lectin-domain containing receptor kinase SIT2-like)
- TRIDC6AG032210
- LOC119275019 (L-type lectin-domain containing receptor kinase SIT2-like)
- TRIDC5BG043540
- TRIDC5BG074470
- TRIDC6AG017810
- TRIDC1BG025550
- LOC119352860 (L-type lectin-domain containing receptor kinase SIT2-like)
- TRIDC1BG050380
- TRIDC3AG044940
- TRIDC3AG012440
- LOC119277198 (L-type lectin-domain containing receptor kinase IX.1-like)
- LOC119275021 (L-type lectin-domain containing receptor kinase SIT2-like)
- LOC119304288 (L-type lectin-domain containing receptor kinase SIT2-like)
- TRIDC3BG004630
- LOC119303855 (L-type lectin-domain containing receptor kinase SIT2-like)
- LOC119286349 (L-type lectin-domain containing receptor kinase IX.1-like)
- TRIDC2AG015740

Protein modification > phosphorylation > TKL protein kinase superfamily > protein kinase (LRR-II) (21):
- LOC119269094 (LRR receptor kinase SERK2)
- TRIDC7BG051830
- LOC119267078 (protein NSP-INTERACTING KINASE 3-like)
- TRIDC7AG059000
- LOC119277086 (LRR receptor kinase SERK2-like)
- LOC119337334 (LRR receptor kinase SERK2-like)
- LOC119323706 (probable LRR receptor-like serine/threonine-protein kinase At5g45780)
- LOC119329279 (LRR receptor kinase BAK1)
- LOC119336464 (LRR receptor kinase BAK1-like)
- LOC119324428 (LRR receptor kinase SERK2-like)
- TRIDC3BG014790
- TRIDC7BG017170
- TRIDC6AG021860
- LOC119317736 (LRR receptor kinase SERL2-like)
- LOC119328522 (LRR receptor kinase SERK2-like)
- LOC119355357 (LRR receptor kinase SERK2-like)
- TRIDC7AG026620
- LOC119303707 (protein NSP-INTERACTING KINASE 3-like)
- LOC119269334 (protein NSP-INTERACTING KINASE 3-like)
- LOC119338278 (LRR receptor kinase SERK2-like)
- LOC119316892 (LRR receptor kinase SERK2-like)

Protein modification > phosphorylation > TKL protein kinase superfamily > protein kinase (LRK10-1-like) (10):
TRIDC1AG055120, TRIDC5BG068930, TRIDC3AG005510, TRIDC5AG064420, TRIDC3BG006990, TRIDC5BG069200, LOC119276717, TRIDC1BG063110, TRIDC3BG007260, LOC119274537

Protein modification > phosphorylation > TKL protein kinase superfamily > protein kinase (LysM) (17):
TRIDC6BG046770, LOC119277667, TRIDC6BG068830, TRIDC6BG068800, TRIDC6AG061330, TRIDC3AG041100, TRIDC6AG058460, TRIDC4BG041760, TRIDC6AG024210, TRIDC6AG039880, TRIDC7BG025660, TRIDC3BG046350, LOC119321816, TRIDC2BG069690, LOC119288678, TRIDC6BG069090, TRIDC6BG029530

Protein modification > phosphorylation > TKL protein kinase superfamily > protein kinase (PERK) (18):
- TRIDC3AG041280
- TRIDC4AG009650
- TRIDC7AG029920
- LOC119330191 (proline-rich receptor-like protein kinase PERK1)
- TRIDC7BG020570
- TRIDC3AG042790
- TRIDC1BG000450
- LOC119303343 (proline-rich receptor-like protein kinase PERK4)
- TRIDC3BG001050
- TRIDC7BG020670
- LOC119352438 (proline-rich receptor-like protein kinase PERK1)
- TRIDC4BG041120
- TRIDC3AG020460
- TRIDC7AG029830
- TRIDC3BG030860
- TRIDC3BG046550
- TRIDC5BG063720
- TRIDC3BG048810

Protein modification > phosphorylation > TKL protein kinase superfamily > protein kinase (RKF3) (5):
TRIDC4BG017090, LOC119280168, TRIDC4AG032740, TRIDC3AG057900, LOC119344692

Protein modification > phosphorylation > TKL protein kinase superfamily > G-Lectin protein kinase families (125):
LOC119266956 LOC119268629 LOC119269227 LOC119270134 LOC119272434 LOC119272745 LOC119274755 LOC119275340 LOC119276502 LOC119276505 LOC119277225 LOC119277227 LOC119277228 LOC119285798 LOC119286197 LOC119287452 LOC119287782 LOC119288408 LOC119288975 LOC119292604 LOC119294828 LOC119295611 LOC119295612 LOC119295752 LOC119297872
LOC119297937 LOC119300189 LOC119300869 LOC119305019 LOC119310455 LOC119310633 LOC119311640 LOC119312803 LOC119314701 LOC119315750 LOC119326266 LOC119327532 LOC119329458 LOC119330340 LOC119331446 LOC119331873 LOC119334238 LOC119336335 LOC119337267 LOC119340059 LOC119348881 LOC119349187 LOC119349683 LOC119351882 LOC119352279
LOC119352591 LOC119355730 LOC119356905 LOC119358253 LOC119358519 LOC119358732 LOC119359042 LOC119359275 LOC119361302 LOC119361721 LOC119364882 LOC119366102 LOC119367382 LOC119368726 TRIDC1AG001560 TRIDC1AG001710 TRIDC1BG052480 TRIDC1BG060010 TRIDC2AG003380 TRIDC2AG027500 TRIDC2AG027870 TRIDC2AG043390 TRIDC2AG043410 TRIDC2AG043600 TRIDC2AG068400
TRIDC2AG068490 TRIDC2AG068590 TRIDC2AG068610 TRIDC2AG071110 TRIDC2AG074580 TRIDC2AG074970 TRIDC2AG076270 TRIDC2BG003600 TRIDC2BG031700 TRIDC2BG031730 TRIDC2BG042150 TRIDC2BG046230 TRIDC2BG056070 TRIDC2BG073920 TRIDC2BG073930 TRIDC2BG074090 TRIDC2BG074110 TRIDC2BG076950 TRIDC2BG080170 TRIDC2BG081310 TRIDC2BG081770 TRIDC2BG082070 TRIDC2BG082180 TRIDC3AG011020 TRIDC3AG036880
TRIDC3AG036900 TRIDC3AG046490 TRIDC3BG040960 TRIDC3BG064240 TRIDC4AG003660 TRIDC4AG043740 TRIDC4AG052940 TRIDC5AG051280 TRIDC5AG051290 TRIDC5BG035410 TRIDC5BG055450 TRIDC5BG055590 TRIDC5BG055610 TRIDC5BG057360 TRIDC5BG077590 TRIDC6AG043220 TRIDC6AG059230 TRIDC6BG067490 TRIDC6BG069930 TRIDC6BG072330 TRIDC7AG014870 TRIDC7AG052300 TRIDC7AG072630 TRIDC7BG044310 TRIDC7BG046770
